Tricarboxylic acid cycle in Nostocoides japonicum T1-X7

Class: Carbohydrate metabolism. Proteins placed by automatic annotation (unreviewed entries).

Sub-pathway: (S)-malate from fumarate
Step 1 of 1: fumarate hydratase (EC 4.2.1.2). Genes: fumC (BN12_1610006, A0A077LTU0)
  (S)-malate = fumarate + H2O [RHEA:12460]

Sub-pathway: isocitrate from oxaloacetate
Step 1 of 2: citrate synthase (unknown stereospecificity) (EC 2.3.3.16); citrate (Si)-synthase (EC 2.3.3.1). Genes: gltA (BN12_2120005, A0A077M0G1)
  oxaloacetate + acetyl-CoA + H2O = citrate + CoA + H(+) [RHEA:16845]
Step 2 of 2: aconitate hydratase (EC 4.2.1.3). Genes: BN12_500016 (A0A077M050), acnA (BN12_530005, A0A077M1G7), acnA (BN12_40012, A0A077M1U0), acnA (BN12_310013, A0A077M379)
  citrate = D-threo-isocitrate [RHEA:10336]

Sub-pathway: succinyl-CoA from 2-oxoglutarate (dehydrogenase route)
Step 1 of 1: dihydrolipoyllysine-residue succinyltransferase (EC 2.3.1.61); oxoglutarate dehydrogenase (succinyl-transferring) (EC 1.2.4.2). Genes: BN12_2090005 (A0A077LUR4)
  N(6)-[(R)-dihydrolipoyl]-L-lysyl-[protein] + succinyl-CoA = N(6)-[(R)-S(8)-succinyldihydrolipoyl]-L-lysyl-[protein] + CoA [RHEA:15213]
  N(6)-[(R)-lipoyl]-L-lysyl-[protein] + 2-oxoglutarate + H(+) = N(6)-[(R)-S(8)-succinyldihydrolipoyl]-L-lysyl-[protein] + CO2 [RHEA:12188]

Sub-pathway: succinate from succinyl-CoA (ligase route)
Step 1 of 1: succinate--CoA ligase (ADP-forming) (EC 6.2.1.5); succinate--CoA ligase (GDP-forming) (EC 6.2.1.4). Genes: sucC (BN12_2420006, A0A077LVR2), sucC (BN12_40013, A0A077LYQ6), sucD (BN12_2420007, A0A077M1E1), sucD (BN12_40014, A0A077M4I9)
  succinate + ATP + CoA = succinyl-CoA + ADP + phosphate [RHEA:17661]
  GTP + succinate + CoA = succinyl-CoA + GDP + phosphate [RHEA:22120]

Not placed at a step:
Other members. Genes: BN12_620003 (A0A077M748)
